Organism: Aegilops tauschii
Source: MapMan bin assignment (PLAZA 5.0)

Genes assigned to this bin (1):
- AET3Gv20184200

MapMan bin: Protein biosynthesis > ribosome biogenesis > small ribosomal subunit (SSU) > SSU proteome > component RPS5
Identifier: 17.1.3.1.6
Parent bin: Protein biosynthesis > ribosome biogenesis > small ribosomal subunit (SSU) > SSU proteome
